A KEGG organism pathway
Organism: Gracilibacillus salinarum (Prokaryotes > Bacteria > Bacilli > Gracilibacillus)
Genes are placed on KEGG's reference pathway by orthology. The organism may not use every step.

[Reactions]
Benzoyl phosphate => Benzoate. Benzoyl phosphate + H2O <=> Benzoate + Orthophosphate (R01421, EC 3.6.1.7). Catalysed by acylphosphatase: MUN87_02620.
Benzamide => Benzoate. Benzamide + H2O <=> Benzoate + Ammonia (R05590, EC 3.5.1.4). Catalysed by amidase: MUN87_15410, MUN87_15840.

The pathway described above: Aminobenzoate degradation - Gracilibacillus salinarum
KEGG pathway gsm00627
Class: Metabolism > Xenobiotics biodegradation and metabolism
